MapMan bin: Protein biosynthesis > ribosome biogenesis > small ribosomal subunit (SSU) > SSU proteome > component RPS7
Species: Punica granatum
Database: MapMan bin assignment (PLAZA 5.0)
Identifier: 17.1.3.1.8
Parent bin: Protein biosynthesis > ribosome biogenesis > small ribosomal subunit (SSU) > SSU proteome

Genes assigned to this bin (3):
- PGR142G4067
- PGR004G1124
- PGR083G1216
